Photosynthesis > photophosphorylation > photosystem I > PS-I complex > component PsaD
Chondrus crispus, MapMan bin assignment (Mercator4 X4, Ensembl Plants 39)

Identifier: 1.1.4.2.4
Parent bin: Photosynthesis > photophosphorylation > photosystem I > PS-I complex

Genes assigned to this bin (1):
- psaD (photosystem I subunit II)
